Methylglyoxal Metabolism in Corynebacterium urinapleomorphum Marseille P2799
Subsystem of EMBL GEMs Corynebacterium urinapleomorphum Marseille P2799, a genome-scale metabolic model of Corynebacterium urinapleomorphum Marseille P2799. It holds 4 reactions and 4 genes.
The model file names no subsystems; reactions are grouped by the subsystem or pathway that their identifiers have in BiGG, VMH, KEGG or MetaCyc, so a group may be only a fragment of its pathway.

reaction | equation | compartment | EC | gene rule | PMID
Hydroxyacylglutathione hydrolase | H2O + (R)-S-Lactoylglutathione -> Reduced glutathione + H+ + D-Lactate | cytosol | 3.1.2.6 | WP_087117009.1 | -
Methylglyoxal synthase | Dihydroxyacetone phosphate -> Methylglyoxal + Phosphate | cytosol | 4.2.3.3 | none (spontaneous) | -
Aldose reductase (methylglyoxal) | H+ + Methylglyoxal + Nicotinamide adenine dinucleotide phosphate - reduced -> Acetol + Nicotinamide adenine dinucleotide phosphate | cytosol | 1.1.1.- | WP_087116216.1 or WP_087116686.1 | -
D-Lactaldehyde:NAD+ 1-oxidoreductase | H+ + Methylglyoxal + Nicotinamide adenine dinucleotide - reduced -> D-Lactaldehyde + Nicotinamide adenine dinucleotide | cytosol | 1.1.1.79 | WP_087116599.1 | -